Chlorella Ohadii GEM (fayazsoleymani/c_ohadii_GEM): L-asparagine degradation III (mammalian)
Organism: Chlorella ohadii
3 reactions and 4 genes.

1. L-asparaginase, EC 3.5.1.38, 3.5.1.1
   L-asparagine + H2O -> L-aspartate + ammonium  (chloroplast)
   Genes: KAI7843468.1
   KEGG R00485

2. L-asparaginase, EC 3.5.1.26
   N4-(beta-N-acetyl-D-glucosaminyl)-L-asparagine + H2O -> H+ + L-aspartate + N-acetyl-beta-glucosaminylamine  (extracellular)
   Genes: KAI7835358.1
   KEGG R03421

3. aspartate aminotransferase;aspartate transaminase_mitochondrion, EC 2.6.1.1
   L-glutamate + oxaloacetate -> 2-oxoglutarate + L-aspartate  (mitochondrion)
   Genes: KAI7836238.1 or KAI7843901.1
   KEGG R00355

Genes: KAI7843468.1, KAI7835358.1, KAI7836238.1, KAI7843901.1